Protein modification > lipidation > Cys-linked S-acylation > group-C protein S-acyltransferase activities > protein S-acyltransferase (PAT18)
Manihot esculenta, MapMan bin assignment (MapMan store resource 540)

Identifier: 18.3.3.3.1
Parent bin: Protein modification > lipidation > Cys-linked S-acylation > group-C protein S-acyltransferase activities

Genes assigned to this bin (1):
- LOC110622886 (protein S-acyltransferase 18)
